# Folate biosynthesis - Alcaligenes ammonioxydans
KEGG pathway aamm00790
Organism: Alcaligenes ammonioxydans (Prokaryotes > Bacteria > Betaproteobacteria > Alcaligenes)
Genes are placed on KEGG's reference pathway by orthology. The organism may not use every step.
Class: Metabolism > Metabolism of cofactors and vitamins

Molybdenum cofactor biosynthesis, GTP => molybdenum cofactor (module M00880, complete in this genome)
1. GTP => (8S)-3',8-Cyclo-7,8-dihydroguanosine 5'-triphosphate. GTP + S-Adenosyl-L-methionine + Reduced acceptor <=> (8S)-3',8-Cyclo-7,8-dihydroguanosine 5'-triphosphate + 5'-Deoxyadenosine + L-Methionine + Acceptor (R09394, EC 4.1.99.22). Catalysed by GTP 3',8-cyclase: moaA (FE795_03075).
2. (8S)-3',8-Cyclo-7,8-dihydroguanosine 5'-triphosphate => Precursor Z. (8S)-3',8-Cyclo-7,8-dihydroguanosine 5'-triphosphate + H2O <=> Precursor Z + Diphosphate (R11372, EC 4.6.1.17). Catalysed by cyclic pyranopterin monophosphate synthase: moaC (FE795_03105).
3. Precursor Z => Molybdopterin. Precursor Z + 2 Thiocarboxy-[sulfur-carrier protein] <=> Molybdopterin + 2 Sulfur-carrier protein (R09395, EC 2.8.1.12). Catalysed by molybdopterin synthase catalytic subunit: FE795_03095.
4. Molybdopterin => Adenylated molybdopterin. ATP + Molybdopterin <=> Diphosphate + Adenylated molybdopterin (R09726, EC 2.7.7.75). Catalysed by molybdopterin adenylyltransferase: moaB (FE795_03090); molybdopterin adenylyltransferase: mog (FE795_03435).
5. Adenylated molybdopterin => Molybdoenzyme molybdenum cofactor. Adenylated molybdopterin + Molybdate <=> Molybdoenzyme molybdenum cofactor + AMP + H2O (R09735, EC 2.10.1.1). Catalysed by molybdopterin molybdotransferase: FE795_03085.

Tetrahydrofolate biosynthesis, GTP => THF (module M00126, partly present)
1. GTP => Formamidopyrimidine nucleoside triphosphate. GTP + H2O <=> Formamidopyrimidine nucleoside triphosphate (R00428, EC 3.5.4.16). Catalysed by GTP cyclohydrolase IB: FE795_05340, FE795_07305.
2. Formamidopyrimidine nucleoside triphosphate => 2,5-Diaminopyrimidine nucleoside triphosphate. Formamidopyrimidine nucleoside triphosphate + H2O <=> 2,5-Diaminopyrimidine nucleoside triphosphate + Formate (R05046, EC 3.5.4.16). Catalysed by GTP cyclohydrolase IB: FE795_05340, FE795_07305.
3. 2,5-Diaminopyrimidine nucleoside triphosphate <=> 2,5-Diamino-6-(5'-triphosphoryl-3',4'-trihydroxy-2'-oxopentyl)-amino-4-oxopyrimidine (R05048, EC 3.5.4.16). Catalysed by GTP cyclohydrolase IB: FE795_05340, FE795_07305.
4. 2,5-Diamino-6-(5'-triphosphoryl-3',4'-trihydroxy-2'-oxopentyl)-amino-4-oxopyrimidine => 7,8-Dihydroneopterin 3'-triphosphate. 7,8-Dihydroneopterin 3'-triphosphate + H2O <=> 2,5-Diamino-6-(5'-triphosphoryl-3',4'-trihydroxy-2'-oxopentyl)-amino-4-oxopyrimidine (R04639, EC 3.5.4.16). Catalysed by GTP cyclohydrolase IB: FE795_05340, FE795_07305.
5. 7,8-Dihydroneopterin 3'-triphosphate => Dihydroneopterin phosphate. Reaction R04638. No gene is listed for this step.
6. Dihydroneopterin phosphate => 7,8-Dihydroneopterin. Reaction R04621. No gene is listed for this step.
7. 7,8-Dihydroneopterin => 6-(Hydroxymethyl)-7,8-dihydropterin. 7,8-Dihydroneopterin <=> Glycolaldehyde + 6-(Hydroxymethyl)-7,8-dihydropterin (R03504, EC 4.1.2.25). Catalysed by 7,8-dihydroneopterin aldolase/epimerase/oxygenase: folB (FE795_15445).
8. 6-(Hydroxymethyl)-7,8-dihydropterin => 6-Hydroxymethyl-7,8-dihydropterin diphosphate. ATP + 6-(Hydroxymethyl)-7,8-dihydropterin <=> AMP + 6-Hydroxymethyl-7,8-dihydropterin diphosphate (R03503, EC 2.7.6.3). Catalysed by 2-amino-4-hydroxy-6-hydroxymethyldihydropteridine diphosphokinase: folK (FE795_03900).
9. From the product of step 7: 6-(Hydroxymethyl)-7,8-dihydropterin => Dihydropteroate. 6-(Hydroxymethyl)-7,8-dihydropterin + 4-Aminobenzoate <=> Dihydropteroate + H2O (R03066, EC 2.5.1.15). Catalysed by dihydropteroate synthase: folP (FE795_04185); dihydropteroate synthase type 1: sul1 (FE795_09125).
10. From the product of step 8: 6-Hydroxymethyl-7,8-dihydropterin diphosphate => Dihydropteroate. 6-Hydroxymethyl-7,8-dihydropterin diphosphate + 4-Aminobenzoate <=> Diphosphate + Dihydropteroate (R03067, EC 2.5.1.15). Catalysed by dihydropteroate synthase: folP; dihydropteroate synthase type 1: sul1.
11. Dihydropteroate => Dihydrofolate. ATP + Dihydropteroate + L-Glutamate <=> ADP + Orthophosphate + Dihydrofolate (R02237, EC 6.3.2.12, 6.3.2.17). Catalysed by dihydrofolate synthase / folylpolyglutamate synthase: folC (FE795_09675).
12. Dihydrofolate <=> Tetrahydrofolate. Tetrahydrofolate + NAD+ <=> Dihydrofolate + NADH + H+ (R00936, EC 1.5.1.3). Catalysed by dihydrofolate reductase: FE795_02530; dihydrofolate reductase (trimethoprim resistance protein): FE795_09135. Alternatively: Tetrahydrofolate + NADP+ <=> Dihydrofolate + NADPH + H+ (R00939, EC 1.5.1.3). Catalysed by dihydrofolate reductase: FE795_02530; dihydrofolate reductase (trimethoprim resistance protein): FE795_09135.

PreQ1 biosynthesis, GTP => 7-Aminomethyl-7-deazaguanine (module M00988, partly present)
1. GTP => Formamidopyrimidine nucleoside triphosphate. Reaction R00428 (FE795_05340, FE795_07305), as in step 1 of module M00126.
2. Formamidopyrimidine nucleoside triphosphate => 2,5-Diaminopyrimidine nucleoside triphosphate. Reaction R05046 (FE795_05340, FE795_07305), as in step 2 of module M00126.
3. 2,5-Diaminopyrimidine nucleoside triphosphate => 2,5-Diamino-6-(5'-triphosphoryl-3',4'-trihydroxy-2'-oxopentyl)-amino-4-oxopyrimidine. Reaction R05048 (FE795_05340, FE795_07305), as in step 3 of module M00126.
4. 2,5-Diamino-6-(5'-triphosphoryl-3',4'-trihydroxy-2'-oxopentyl)-amino-4-oxopyrimidine => 7,8-Dihydroneopterin 3'-triphosphate. Reaction R04639 (FE795_05340, FE795_07305), as in step 4 of module M00126.
5. 7,8-Dihydroneopterin 3'-triphosphate => 6-Carboxy-5,6,7,8-tetrahydropterin. Reaction R09959. No gene is listed for this step.
6. 6-Carboxy-5,6,7,8-tetrahydropterin => 7-Carboxy-7-carbaguanine. Reaction R10002. No gene is listed for this step.
7. 7-Carboxy-7-carbaguanine => 7-Cyano-7-carbaguanine. 2 ATP + Ammonia + 7-Carboxy-7-carbaguanine <=> 2 AMP + 2 Diphosphate + 7-Cyano-7-carbaguanine (R09978, EC 6.3.4.20). Catalysed by 7-cyano-7-deazaguanine synthase: queC (FE795_12995).
8. 7-Cyano-7-carbaguanine => 7-Aminomethyl-7-carbaguanine. 7-Aminomethyl-7-carbaguanine + 2 NADP+ <=> 7-Cyano-7-carbaguanine + 2 NADPH + 2 H+ (R07605, EC 1.7.1.13). Catalysed by 7-cyano-7-deazaguanine reductase: queF (FE795_11055).

Further reactions
GTP => 2,5-Diamino-6-(5-phospho-D-ribosylamino)pyrimidin-4(3H)-one. GTP + 4 H2O <=> Formate + 2,5-Diamino-6-(5-phospho-D-ribosylamino)pyrimidin-4(3H)-one + 2 Orthophosphate (R00425, EC 3.5.4.25). Catalysed by GTP cyclohydrolase II: ribA (FE795_11490); 3,4-dihydroxy 2-butanone 4-phosphate synthase / GTP cyclohydrolase II: ribB (FE795_13745).
7,8-Dihydroneopterin => 7,8-Dihydroxanthopterin. 7,8-Dihydroneopterin + Oxygen <=> 7,8-Dihydroxanthopterin + Formate + Glycolaldehyde (R11037, EC 1.13.11.81). Catalysed by 7,8-dihydroneopterin aldolase/epimerase/oxygenase: folB.
7,8-Dihydroneopterin <=> 7,8-Dihydromonapterin (R11073, EC 5.1.99.8). Catalysed by 7,8-dihydroneopterin aldolase/epimerase/oxygenase: folB.
Dihydrofolate <=> Folate. Dihydrofolate + NAD+ <=> Folate + NADH + H+ (R02235, EC 1.5.1.3). Catalysed by dihydrofolate reductase: FE795_02530; dihydrofolate reductase (trimethoprim resistance protein): FE795_09135.
Folate => Tetrahydrofolate. Tetrahydrofolate + 2 NAD+ <=> Folate + 2 NADH + 2 H+ (R00937, EC 1.5.1.3). Catalysed by dihydrofolate reductase: FE795_02530; dihydrofolate reductase (trimethoprim resistance protein): FE795_09135.
Tetrahydrofolate <=> THF-L-glutamate. ATP + Tetrahydrofolate + L-Glutamate <=> ADP + Orthophosphate + THF-L-glutamate (R00942, EC 6.3.2.17). Catalysed by dihydrofolate synthase / folylpolyglutamate synthase: folC.
Folate => Tetrahydrofolate. Tetrahydrofolate + 2 NADP+ <=> Folate + 2 NADPH + 2 H+ (R00940, EC 1.5.1.3). Catalysed by dihydrofolate reductase: FE795_02530; dihydrofolate reductase (trimethoprim resistance protein): FE795_09135.
Dihydrofolate <=> Folate. Dihydrofolate + NADP+ <=> Folate + NADPH + H+ (R02236, EC 1.5.1.3). Catalysed by dihydrofolate reductase: FE795_02530; dihydrofolate reductase (trimethoprim resistance protein): FE795_09135.
7,8-Dihydrobiopterin => Tetrahydrobiopterin. Tetrahydrobiopterin + NADP+ <=> 7,8-Dihydrobiopterin + NADPH + H+ (R11765, EC 1.5.1.3). Catalysed by dihydrofolate reductase: FE795_02530.
Molybdoenzyme molybdenum cofactor => Guanylyl molybdenum cofactor. Molybdoenzyme molybdenum cofactor + GTP <=> Guanylyl molybdenum cofactor + Diphosphate (R11581, EC 2.7.7.77). Catalysed by molybdenum cofactor guanylyltransferase: mobA (FE795_03080).
Molybdoenzyme molybdenum cofactor => Cytidylyl molybdenum cofactor. Molybdoenzyme molybdenum cofactor + CTP <=> Cytidylyl molybdenum cofactor + Diphosphate (R11582, EC 2.7.7.76). Catalysed by molybdenum cofactor cytidylyltransferase: FE795_13810.
Chorismate => 4-Amino-4-deoxychorismate. Chorismate + L-Glutamine <=> 4-Amino-4-deoxychorismate + L-Glutamate (R01716, EC 2.6.1.85). Catalysed by para-aminobenzoate synthetase component I: pabB (FE795_03530).
4-Amino-4-deoxychorismate => 4-Aminobenzoate. 4-Amino-4-deoxychorismate <=> 4-Aminobenzoate + Pyruvate (R05553, EC 4.1.3.38). Catalysed by 4-amino-4-deoxychorismate lyase: FE795_03525.
THF-polyglutamate <=> THF-polyglutamate. ATP + THF-polyglutamate(n) + L-Glutamate <=> ADP + Orthophosphate + THF-polyglutamate(n+1) (R04241, EC 6.3.2.17). Catalysed by dihydrofolate synthase / folylpolyglutamate synthase: folC.

Modules complete in this genome
Molybdenum cofactor biosynthesis, GTP => molybdenum cofactor (M00880)
